Central Metabolism in Prevotella fusca JCM 17724 W1435
Subsystem of EMBL GEMs Prevotella fusca JCM 17724 W1435, a genome-scale metabolic model of Prevotella fusca JCM 17724 W1435. It holds 4 reactions and 4 genes.
The model file names no subsystems; reactions are grouped by the subsystem or pathway that their identifiers have in BiGG, VMH, KEGG or MetaCyc, so a group may be only a fragment of its pathway.

1. Fumarate reductase / succinate dehydrogenase (irreversible) (periplasmic, membrane potential dissipating) (FRD2rpp)
   Menaquinone 8 [cytosol] + Succinate [cytosol] + 2 H+ [periplasm] → Fumarate [cytosol] + 2 H+ [cytosol] + Menaquinol 8 [cytosol]
   Genes: WP_025077669.1 and WP_025077670.1 and WP_050696148.1

2. Isobutyryl-CoA mutase (IBTMr), EC 5.4.99.13
   Butanoyl-CoA ⇌ Isobutyryl-CoA  (cytosol)

3. Inositol 2-dehydrogenase (INS2D), EC 1.1.1.18
   Myo-Inositol + NAD+ → H+ + NADH + 2-Inosose  (cytosol)

4. Pyruvate,phosphate dikinase. (PPDK), EC 2.7.9.1
   ATP + Phosphate + Pyruvate → AMP + H+ + Phosphoenolpyruvate + Diphosphate  (cytosol)
   Genes: WP_050696021.1